Pathway: Taurine and hypotaurine metabolism - Mesorhizobium ciceri biovar biserrulae
KEGG pathway mci00430
Organism: Mesorhizobium ciceri biovar biserrulae (Prokaryotes > Bacteria > Alphaproteobacteria > Mesorhizobium)
Genes are placed on KEGG's reference pathway by orthology. The organism may not use every step.
Class: Metabolism > Metabolism of other amino acids

Reactions
  Acetyl phosphate <=> Acetate. ATP + Acetate <=> ADP + Acetyl phosphate (R00315, EC 2.7.2.1). Catalysed by acetate kinase: Mesci_3747.
  L-Glutamate => 2-Oxoglutarate. L-Glutamate + NAD+ + H2O <=> 2-Oxoglutarate + Ammonia + NADH + H+ (R00243, EC 1.4.1.2). Catalysed by glutamate dehydrogenase: Mesci_1149.
  Taurine => 5-L-Glutamyl-taurine. (5-L-Glutamyl)-peptide + Taurine <=> Peptide + 5-L-Glutamyl-taurine (R01687, EC 2.3.2.2). Catalysed by gamma-glutamyltranspeptidase / glutathione hydrolase: Mesci_0653, Mesci_5939.
  L-Alanine <=> Pyruvate. L-Alanine + NAD+ + H2O <=> Pyruvate + Ammonia + NADH + H+ (R00396, EC 1.4.1.1). Catalysed by alanine dehydrogenase: Mesci_3679.
